Pathway: Lysine biosynthesis - Prevotella jejuni
KEGG pathway pje00300
Organism: Prevotella jejuni (Prokaryotes > Bacteria > Bacteroidota > Prevotella)
Genes are placed on KEGG's reference pathway by orthology. The organism may not use every step.
Class: Metabolism > Amino acid metabolism

Lysine biosynthesis, DAP aminotransferase pathway, aspartate => lysine (module M00527, complete in this genome):
(1) L-Aspartate => 4-Phospho-L-aspartate. ATP + L-Aspartate <=> ADP + 4-Phospho-L-aspartate (R00480, EC 2.7.2.4). Catalysed by aspartate kinase: CRM71_15370; bifunctional aspartokinase / homoserine dehydrogenase 1: CRM71_09660.
(2) 4-Phospho-L-aspartate => L-Aspartate 4-semialdehyde. L-Aspartate 4-semialdehyde + Orthophosphate + NADP+ <=> 4-Phospho-L-aspartate + NADPH + H+ (R02291, EC 1.2.1.11). Catalysed by aspartate-semialdehyde dehydrogenase: CRM71_06900.
(3) L-Aspartate 4-semialdehyde => (2S,4S)-4-Hydroxy-2,3,4,5-tetrahydrodipicolinate. L-Aspartate 4-semialdehyde + Pyruvate <=> (2S,4S)-4-Hydroxy-2,3,4,5-tetrahydrodipicolinate + H2O (R10147, EC 4.3.3.7). Catalysed by 4-hydroxy-tetrahydrodipicolinate synthase: CRM71_09720.
(4) (2S,4S)-4-Hydroxy-2,3,4,5-tetrahydrodipicolinate => 2,3,4,5-Tetrahydrodipicolinate. 2,3,4,5-Tetrahydrodipicolinate + NAD+ + H2O <=> (2S,4S)-4-Hydroxy-2,3,4,5-tetrahydrodipicolinate + NADH + H+ (R04198, EC 1.17.1.8). Catalysed by 4-hydroxy-tetrahydrodipicolinate reductase: dapB (CRM71_00200). Alternatively: 2,3,4,5-Tetrahydrodipicolinate + NADP+ + H2O <=> (2S,4S)-4-Hydroxy-2,3,4,5-tetrahydrodipicolinate + NADPH + H+ (R04199, EC 1.17.1.8). Catalysed by 4-hydroxy-tetrahydrodipicolinate reductase: dapB.
(5) 2,3,4,5-Tetrahydrodipicolinate <=> LL-2,6-Diaminoheptanedioate. LL-2,6-Diaminoheptanedioate + 2-Oxoglutarate <=> 2,3,4,5-Tetrahydrodipicolinate + L-Glutamate + H2O (R07613, EC 2.6.1.83). Catalysed by LL-diaminopimelate aminotransferase: CRM71_01075, CRM71_02880.
(6) LL-2,6-Diaminoheptanedioate <=> meso-2,6-Diaminoheptanedioate (R02735, EC 5.1.1.7). Catalysed by diaminopimelate epimerase: CRM71_01080.
(7) meso-2,6-Diaminoheptanedioate => L-Lysine. meso-2,6-Diaminoheptanedioate <=> L-Lysine + CO2 (R00451, EC 4.1.1.20). Catalysed by diaminopimelate decarboxylase: lysA (CRM71_15375).

Further reactions:
  L-2-Amino-6-oxoheptanedioate <=> meso-2,6-Diaminoheptanedioate. meso-2,6-Diaminoheptanedioate + NADP+ + H2O <=> L-2-Amino-6-oxoheptanedioate + Ammonia + NADPH + H+ (R02755, EC 1.4.1.16). Catalysed by diaminopimelate dehydrogenase: CRM71_06410.
  meso-2,6-Diaminoheptanedioate => UDP-N-acetylmuramoyl-L-alanyl-gamma-D-glutamyl-meso-2,6-diaminopimelate. ATP + UDP-N-acetylmuramoyl-L-alanyl-D-glutamate + meso-2,6-Diaminoheptanedioate <=> ADP + Orthophosphate + UDP-N-acetylmuramoyl-L-alanyl-gamma-D-glutamyl-meso-2,6-diaminopimelate (R02788, EC 6.3.2.13). Catalysed by UDP-N-acetylmuramoyl-L-alanyl-D-glutamate--2,6-diaminopimelate ligase: CRM71_00995.
  UDP-N-acetylmuramoyl-L-alanyl-gamma-D-glutamyl-meso-2,6-diaminopimelate => UDP-N-acetylmuramoyl-L-alanyl-D-glutamyl-6-carboxy-L-lysyl-D-alanyl-D-alanine. ATP + UDP-N-acetylmuramoyl-L-alanyl-gamma-D-glutamyl-meso-2,6-diaminopimelate + D-Alanyl-D-alanine <=> ADP + Orthophosphate + UDP-N-acetylmuramoyl-L-alanyl-D-glutamyl-6-carboxy-L-lysyl-D-alanyl-D-alanine (R04617, EC 6.3.2.10). Catalysed by Alr-MurF fusion protein: CRM71_14170; UDP-N-acetylmuramoyl-tripeptide--D-alanyl-D-alanine ligase: CRM71_07285.
  L-Homoserine <=> L-Aspartate 4-semialdehyde. L-Homoserine + NAD+ <=> L-Aspartate 4-semialdehyde + NADH + H+ (R01773, EC 1.1.1.3). Catalysed by bifunctional aspartokinase / homoserine dehydrogenase 1: CRM71_09660.
  L-Homoserine <=> L-Aspartate 4-semialdehyde. L-Homoserine + NADP+ <=> L-Aspartate 4-semialdehyde + NADPH + H+ (R01775, EC 1.1.1.3). Catalysed by bifunctional aspartokinase / homoserine dehydrogenase 1: CRM71_09660.

Modules complete in this genome:
  Lysine biosynthesis, DAP dehydrogenase pathway, aspartate => lysine (M00526)
  Lysine biosynthesis, DAP aminotransferase pathway, aspartate => lysine (M00527)
